Sphingolipid metabolism in Zopfia rhizophila CBS 207.26

Class: Lipid metabolism. Proteins placed by automatic annotation (unreviewed entries).

Member: sphingolipid 4-desaturase (EC 1.14.19.17). Genes: K469DRAFT_666688 (A0A6A6DXK7)
  an N-acylsphinganine + 2 Fe(II)-[cytochrome b5] + O2 + 2 H(+) = an N-acylsphing-4-enine + 2 Fe(III)-[cytochrome b5] + 2 H2O [RHEA:46544]
Other members. Genes: K469DRAFT_297804 (A0A6A6DNQ6), K469DRAFT_744390 (A0A6A6EUM0), K469DRAFT_698866 (A0A6A6EZF7)
